External stimuli response > pathogen > pattern-triggered immunity (PTI) network > bacterial elicitor response > FLS2-BAK1 flagellin receptor complex > dynamically associated protein kinase (BIK1)
Oryza sativa ssp. indica, MapMan bin assignment (PLAZA 5.0)

Identifier: 26.9.1.1.1.3
Parent bin: External stimuli response > pathogen > pattern-triggered immunity (PTI) network > bacterial elicitor response > FLS2-BAK1 flagellin receptor complex

Genes assigned to this bin (4):
OsR498G0102780200.01, OsR498G0305669400.01, OsR498G0307292500.01, OsR498G0509586800.01
